# Glycolysis / Gluconeogenesis - Streptomyces prasinus
KEGG pathway spra00010
Organism: Streptomyces prasinus (Prokaryotes > Bacteria > Actinomycetota > Streptomyces)
Derived from the reference map by orthology, which does not show that the pathway is active here.
Class: Metabolism > Carbohydrate metabolism

Glycolysis is the process of converting glucose into pyruvate and generating small amounts of ATP (energy) and NADH (reducing power). It is a central pathway that produces important precursor metabolites: six-carbon compounds of glucose-6P and fructose-6P and three-carbon compounds of glycerone-P, glyceraldehyde-3P, glycerate-3P, phosphoenolpyruvate, and pyruvate. Acetyl-CoA, another important precursor metabolite, is produced by oxidative decarboxylation of pyruvate. When the enzyme genes of this pathway are examined in completely sequenced genomes, the reaction steps of three-carbon compounds from glycerone-P to pyruvate form a conserved core module, which is found in almost all organisms and which sometimes contains operon structures in bacterial genomes. Gluconeogenesis is a synthesis pathway of glucose from noncarbohydrate precursors. It is essentially a reversal of glycolysis with minor variations of alternative paths.

Glycolysis (Embden-Meyerhof pathway), glucose => pyruvate (module M00001, complete in this genome):
(1) alpha-D-Glucose => alpha-D-Glucose 6-phosphate. ATP + alpha-D-Glucose <=> ADP + alpha-D-Glucose 6-phosphate (R01786, EC 2.7.1.2). Catalysed by glucokinase: CP972_04880, CP972_09770, CP972_16345, CP972_29200, CP972_29515. Alternatively: Polyphosphate + alpha-D-Glucose <=> Polyphosphate + alpha-D-Glucose 6-phosphate (R02189, EC 2.7.1.63). Catalysed by polyphosphate glucokinase: CP972_22995.
(2) alpha-D-Glucose 6-phosphate <=> D-Fructose 6-phosphate (R13199, EC 5.3.1.9). Catalysed by glucose-6-phosphate isomerase: CP972_08820.
(3) D-Fructose 6-phosphate => D-Fructose 1,6-bisphosphate. ATP + D-Fructose 6-phosphate <=> ADP + D-Fructose 1,6-bisphosphate (R00756, EC 2.7.1.11). Catalysed by ATP-dependent phosphofructokinase / diphosphate-dependent phosphofructokinase: CP972_05375, CP972_24665.
(4) D-Fructose 1,6-bisphosphate <=> Glycerone phosphate + D-Glyceraldehyde 3-phosphate (R01068, EC 4.1.2.13). Catalysed by fructose-bisphosphate aldolase, class II: CP972_19260, CP972_30410.
(5) Glycerone phosphate <=> D-Glyceraldehyde 3-phosphate. D-Glyceraldehyde 3-phosphate <=> Glycerone phosphate (R01015, EC 5.3.1.1). Catalysed by triosephosphate isomerase (TIM): CP972_08835.
(6) D-Glyceraldehyde 3-phosphate <=> 3-Phospho-D-glyceroyl phosphate. D-Glyceraldehyde 3-phosphate + Orthophosphate + NAD+ <=> 3-Phospho-D-glyceroyl phosphate + NADH + H+ (R01061, EC 1.2.1.12). Catalysed by glyceraldehyde 3-phosphate dehydrogenase (phosphorylating): CP972_04550, gap (CP972_08845).
(7) 3-Phospho-D-glyceroyl phosphate <=> 3-Phospho-D-glycerate. ATP + 3-Phospho-D-glycerate <=> ADP + 3-Phospho-D-glyceroyl phosphate (R01512, EC 2.7.2.3). Catalysed by phosphoglycerate kinase: pgk (CP972_08840).
(8) 3-Phospho-D-glycerate <=> 2-Phospho-D-glycerate. 2-Phospho-D-glycerate <=> 3-Phospho-D-glycerate (R01518, EC 5.4.2.11). Catalysed by 2,3-bisphosphoglycerate-dependent phosphoglycerate mutase: CP972_16535.
(9) 2-Phospho-D-glycerate <=> Phosphoenolpyruvate. 2-Phospho-D-glycerate <=> Phosphoenolpyruvate + H2O (R00658, EC 4.2.1.11). Catalysed by enolase 1/2/3: CP972_14840.
(10) Phosphoenolpyruvate => Pyruvate. ATP + Pyruvate <=> ADP + Phosphoenolpyruvate (R00200, EC 2.7.1.40). Catalysed by pyruvate kinase: pyk (CP972_09230), pyk (CP972_24645).

Gluconeogenesis, oxaloacetate => fructose-6P (module M00003, complete in this genome):
(1) Oxaloacetate => Phosphoenolpyruvate. GTP + Oxaloacetate <=> GDP + Phosphoenolpyruvate + CO2 (R00431, EC 4.1.1.32). Catalysed by phosphoenolpyruvate carboxykinase (GTP): CP972_22640. Alternatively: ITP + Oxaloacetate <=> IDP + Phosphoenolpyruvate + CO2 (R00726, EC 4.1.1.32). Catalysed by phosphoenolpyruvate carboxykinase (GTP): CP972_22640.
(2) Phosphoenolpyruvate <=> 2-Phospho-D-glycerate. Reaction R00658 (CP972_14840), as in step 9 of module M00001.
(3) 2-Phospho-D-glycerate <=> 3-Phospho-D-glycerate. Reaction R01518 (CP972_16535), as in step 8 of module M00001.
(4) 3-Phospho-D-glycerate <=> 3-Phospho-D-glyceroyl phosphate. Reaction R01512 (pgk), as in step 7 of module M00001.
(5) 3-Phospho-D-glyceroyl phosphate <=> D-Glyceraldehyde 3-phosphate. Reaction R01061 (CP972_04550, gap), as in step 6 of module M00001.
(6) D-Glyceraldehyde 3-phosphate <=> Glycerone phosphate. Reaction R01015 (CP972_08835), as in step 5 of module M00001.
(7) Glycerone phosphate + D-Glyceraldehyde 3-phosphate <=> D-Fructose 1,6-bisphosphate. Reaction R01068 (CP972_19260, CP972_30410), as in step 4 of module M00001.
(8) D-Fructose 1,6-bisphosphate => D-Fructose 6-phosphate. D-Fructose 1,6-bisphosphate + H2O <=> D-Fructose 6-phosphate + Orthophosphate (R00762, EC 3.1.3.11). Catalysed by fructose-1,6-bisphosphatase II: glpX (CP972_22960).

Pyruvate oxidation, pyruvate => acetyl-CoA (module M00307, complete in this genome):
(1) Pyruvate + Thiamin diphosphate => 2-(alpha-Hydroxyethyl)thiamine diphosphate. Pyruvate + Thiamin diphosphate <=> 2-(alpha-Hydroxyethyl)thiamine diphosphate + CO2 (R00014, EC 1.2.4.1). Catalysed by pyruvate dehydrogenase E1 component: aceE (CP972_10030), aceE (CP972_10950).
(2) 2-(alpha-Hydroxyethyl)thiamine diphosphate + Enzyme N6-(lipoyl)lysine <=> [Dihydrolipoyllysine-residue acetyltransferase] S-acetyldihydrolipoyllysine + Thiamin diphosphate (R03270, EC 1.2.4.1). Catalysed by pyruvate dehydrogenase E1 component: aceE.
(3) [Dihydrolipoyllysine-residue acetyltransferase] S-acetyldihydrolipoyllysine <=> Acetyl-CoA + Enzyme N6-(dihydrolipoyl)lysine. Acetyl-CoA + Enzyme N6-(dihydrolipoyl)lysine <=> CoA + [Dihydrolipoyllysine-residue acetyltransferase] S-acetyldihydrolipoyllysine (R02569, EC 2.3.1.12). Catalysed by pyruvate dehydrogenase E2 component (dihydrolipoyllysine-residue acetyltransferase): sucB (CP972_10020).
  Alternative to steps 1-3: Pyruvate => Acetyl-CoA. Pyruvate + CoA + NAD+ <=> Acetyl-CoA + CO2 + NADH + H+ (R00209, EC 1.2.1.104). Catalysed by pyruvate dehydrogenase E1 component: aceE; dihydrolipoyl dehydrogenase: lpdA (CP972_10015); pyruvate dehydrogenase E2 component (dihydrolipoyllysine-residue acetyltransferase): sucB. Alternatively: 2 Reduced ferredoxin + Acetyl-CoA + CO2 + 2 H+ <=> 2 Oxidized ferredoxin + Pyruvate + CoA (R01196, EC 1.2.7.11). Catalysed by 2-oxoglutarate/2-oxoacid ferredoxin oxidoreductase subunit beta: CP972_20965, CP972_29350.
(4) Enzyme N6-(dihydrolipoyl)lysine <=> Enzyme N6-(lipoyl)lysine. Enzyme N6-(dihydrolipoyl)lysine + NAD+ <=> Enzyme N6-(lipoyl)lysine + NADH + H+ (R07618, EC 1.8.1.4). Catalysed by dihydrolipoyl dehydrogenase: lpdA.

Further reactions:
  alpha-D-Glucose <=> beta-D-Glucose (R01602, EC 5.1.3.3). Catalysed by aldose 1-epimerase: CP972_11260, CP972_11315, CP972_19250.
  beta-D-Glucose => beta-D-Glucose 6-phosphate. ATP + beta-D-Glucose <=> ADP + beta-D-Glucose 6-phosphate (R01600, EC 2.7.1.2). Catalysed by glucokinase: CP972_04880, CP972_09770, CP972_16345, CP972_29200, CP972_29515.
  beta-D-Glucose => beta-D-Glucose 6-phosphate. Polyphosphate + beta-D-Glucose <=> Polyphosphate + beta-D-Glucose 6-phosphate (R02187, EC 2.7.1.63). Catalysed by polyphosphate glucokinase: CP972_22995.
  alpha-D-Glucose 6-phosphate <=> beta-D-Glucose 6-phosphate (R02739, EC 5.3.1.9). Catalysed by glucose-6-phosphate isomerase: CP972_08820.
  alpha-D-Glucose 6-phosphate <=> beta-D-Fructose 6-phosphate (R02740, EC 5.3.1.9). Catalysed by glucose-6-phosphate isomerase: CP972_08820.
  D-Fructose 6-phosphate <=> D-Fructose 1,6-bisphosphate. Diphosphate + D-Fructose 6-phosphate <=> Orthophosphate + D-Fructose 1,6-bisphosphate (R00764, EC 2.7.1.90). Catalysed by ATP-dependent phosphofructokinase / diphosphate-dependent phosphofructokinase: CP972_05375, CP972_24665.
  Pyruvate <=> Phosphoenolpyruvate. ATP + Pyruvate + Orthophosphate <=> AMP + Phosphoenolpyruvate + Diphosphate (R00206, EC 2.7.9.1). Catalysed by pyruvate, orthophosphate dikinase: CP972_11795.
  Acetate => Acetyl-CoA. ATP + Acetate + CoA <=> AMP + Diphosphate + Acetyl-CoA (R00235, EC 6.2.1.1). Catalysed by acetyl-CoA synthetase: acs (CP972_19795), CP972_28700.
  Acetaldehyde <=> Acetate. Acetaldehyde + NAD+ + H2O <=> Acetate + NADH + H+ (R00710, EC 1.2.1.3). Catalysed by aldehyde dehydrogenase (NAD+): CP972_07640, CP972_19965, CP972_22400, CP972_29110.
  Ethanol <=> Acetaldehyde. Ethanol + NAD+ <=> Acetaldehyde + NADH + H+ (R00754, EC 1.1.1.1). Catalysed by S-(hydroxymethyl)glutathione dehydrogenase / alcohol dehydrogenase: CP972_07635, CP972_20470, CP972_31440.
  D-Glucose 1-phosphate <=> alpha-D-Glucose 6-phosphate (R00959, EC 5.4.2.2). Catalysed by phosphoglucomutase: CP972_02680.
  D-Glucose => alpha-D-Glucose 6-phosphate. Protein N(pi)-phospho-L-histidine + D-Glucose <=> Protein histidine + alpha-D-Glucose 6-phosphate (R02738, EC 2.7.1.199). Catalysed by sugar PTS system EIIA component: CP972_06050.
  Salicin => Salicin 6-phosphate. Protein N(pi)-phospho-L-histidine + Salicin <=> Protein histidine + Salicin 6-phosphate (R04394, EC 2.7.1.-). Catalysed by sugar PTS system EIIA component: CP972_06050.
  Salicin 6-phosphate => beta-D-Glucose 6-phosphate. Salicin 6-phosphate + H2O <=> Salicyl alcohol + beta-D-Glucose 6-phosphate (R05134, EC 3.2.1.86). Catalysed by 6-phospho-beta-glucosidase: CP972_12760, CP972_30630.
  Arbutin => Arbutin 6-phosphate. Protein N(pi)-phospho-L-histidine + Arbutin <=> Protein histidine + Arbutin 6-phosphate (R05132, EC 2.7.1.-). Catalysed by sugar PTS system EIIA component: CP972_06050.
  Arbutin 6-phosphate => beta-D-Glucose 6-phosphate. Arbutin 6-phosphate + H2O <=> Hydroquinone + beta-D-Glucose 6-phosphate (R05133, EC 3.2.1.86). Catalysed by 6-phospho-beta-glucosidase: CP972_12760, CP972_30630.

Compounds on the reference map, across all species:
Pyruvate; Acetyl-CoA; D-Glucose; Acetate; Oxaloacetate; Thiamin diphosphate; Phosphoenolpyruvate; Acetaldehyde; D-Fructose 6-phosphate; D-Glucose 1-phosphate; Glycerone phosphate; D-Glyceraldehyde 3-phosphate; (S)-Lactate; 3-Phospho-D-glycerate; beta-D-Glucose; 3-Phospho-D-glyceroyl phosphate; alpha-D-Glucose; D-Fructose 1,6-bisphosphate; Ethanol; 2-Phospho-D-glycerate; alpha-D-Glucose 6-phosphate; 2,3-Bisphospho-D-glycerate; beta-D-Glucose 6-phosphate; Salicin; 2-(alpha-Hydroxyethyl)thiamine diphosphate; Arbutin; Arbutin 6-phosphate; Salicin 6-phosphate; Enzyme N6-(lipoyl)lysine; Enzyme N6-(dihydrolipoyl)lysine; [Dihydrolipoyllysine-residue acetyltransferase] S-acetyldihydrolipoyllysine

Modules complete in this genome:
  Glycolysis, core module involving three-carbon compounds (M00002)
  Gluconeogenesis, oxaloacetate => fructose-6P (M00003)
  Glycolysis (Embden-Meyerhof pathway), glucose => pyruvate (M00001)
  Pyruvate oxidation, pyruvate => acetyl-CoA (M00307)

Related pathways:
  Citrate cycle (TCA cycle); Pentose phosphate pathway; Starch and sucrose metabolism; Pyruvate metabolism; Propanoate metabolism; Carbon fixation by Calvin cycle
